EMBL GEMs Intrasporangium calvum DSM 43043: Exchange and demand reactions
Organism: Intrasporangium calvum DSM 43043
152 reactions.

Boundary reactions, extracellular space, both ways: D-Glucose; H2O; 2',3'-Cyclic AMP; 2',3'-Cyclic CMP; 2',3'-Cyclic GMP; 2',3'-Cyclic UMP; H+; 2-Phosphoglycolate; L-Leucine; 3'-AMP; 3'-cmp; 3'-GMP; 3-Methylbutanoic acid; 3'-UMP; 4-Hydroxybenzaldehyde; 4-Hydroxybenzoate; L-Alanine; Chloride; Acetaldehyde; Choline; Phosphate; Acetyl-cystine-bimane; Adenosine; Inosine; Ammonium; Adenine; L-Malate; L-Cysteine; D-Alanine; L-Glutamine; Glycine; L-Serine; L-Threonine; AMP; Maltose; N-Acetyl-D-glucosamine(anhydrous)N-Acetylmuramic acid; D Arabinose; Fe3+; Arsenite; Arsenate; Potassium; L-Proline; Beta-Alanine; Cellobiose; Bimane; Butanesulfonate; Benzaldehyde; Benzoate; Calcium; Catechol; Magnesium; Mn2+; Co2+; Zinc; Succinate; Formate; CMP; CO2; Cu2+; O2; L-Glutamate; Cytidine; DAMP; Decanoate (n-C10:0); DCMP; Deoxycytidine; 2-Dehydro-3-deoxy-D-gluconate; DGMP; D-Lactate; Deoxyribose; D-Serine; DTMP; Outer Membrane Cytochrome c type oxidized (low potential); Outer Membrane Cytochrome c type reduced 1(low potential); Ethanolamine; Fe2+; Enterochelin; Fe-enterobactin; Folate; D-Fructose; Fumarate; D-Galactose; Reduced glutathione; D-Gluconate; D Gluconate; D-Glyceraldehyde; Glycine betaine; Glycolate; Glycerol; GMP; Guanosine; Oxidized glutathione; Hydrogen peroxide; Guanine; Hydrogen sulfide; Protoheme; Hexanesulfonate; 4-Hydroxyphenylacetate; Hypoxanthine; Taurine; Indole 3 acetaldehyde; L-Isoleucine; IMP; Lactose; L-Lactate; Maltoheptaose; Maltohexaose; Melibiose; Molybdate; Undecaprenyl-diphospho-N-acetylmuramoyl-(N-acetylglucosamine)-L-ala-D-glu-meso-2,6-diaminopimeloyl-D-ala-D-ala; Methanesulfonate; Nitrous oxide; UMP; Nitrate; Nitric oxide; Uridine; Undecaprenyl diphosphate galactose-rhamnose-mannose-abequose-acetyl; Octanoate (n-C8:0); L Ornithine; Phenylacetic acid; (R)-Pantothenate; Propionate (n-C3:0); L-Prolinylglycine; Putrescine; Pyridoxamine; Pyridoxine; Sulfate; Urate; L-Valine; Raffinose; Spermidine; Urea; D-Ribose; Salmochelin-S4; D-Sorbitol; Sulfur; D-tartrate; Thymidine; Trimethylamine; Trimethylamine N-oxide; Trehalose; Thiosulfate; Uracil; Xanthosine 5'-phosphate; Xanthosine; Xylan (12 backbone units, 3 glcur side chain); Xylan (4 backbone units, 1 glcur side chain); Xylan (8 backbone units, 2 glcur side chain); D-Xylose.

Boundary reactions, cytosol, leaves the system: 4-Hydroxy-benzyl alcohol; Bis-molybdopterin guanine dinucleotide; Siroheme.